Fatty acid biosynthesis in Spirosoma sordidisoli

Class: Lipid metabolism. Proteins placed by automatic annotation (unreviewed entries).

Member: beta-ketoacyl-[acyl-carrier-protein] synthase III (EC 2.3.1.180). Genes: fabH (EQG79_18600, A0A4Q2UG90), EQG79_27390 (A0A4Q2UJ89)
  malonyl-[ACP] + acetyl-CoA + H(+) = 3-oxobutanoyl-[ACP] + CO2 + CoA [RHEA:12080]
Member: 3-oxoacyl-[acyl-carrier-protein] reductase (EC 1.1.1.100). Genes: fabG (EQG79_11355, A0A4Q2UNM5)
  a (3R)-hydroxyacyl-[ACP] + NADP(+) = a 3-oxoacyl-[ACP] + NADPH + H(+) [RHEA:17397]
Member: beta-ketoacyl-[acyl-carrier-protein] synthase I (EC 2.3.1.41); beta-ketoacyl-[acyl-carrier-protein] synthase II (EC 2.3.1.179). Genes: fabF (EQG79_22945, A0A4Q2UJF6)
  a fatty acyl-[ACP] + malonyl-[ACP] + H(+) = a 3-oxoacyl-[ACP] + holo-[ACP] + CO2 [RHEA:22836]
  (9Z)-hexadecenoyl-[ACP] + malonyl-[ACP] + H(+) = 3-oxo-(11Z)-octadecenoyl-[ACP] + holo-[ACP] + CO2 [RHEA:55040]
Other members. Genes: acpP (EQG79_22950, A0A4Q2UJ37), accB (EQG79_18610, A0A4Q2ULJ6)
